One subsystem of KBase model GCF_000230715.2, a genome-scale metabolic model of Natronobacterium gregoryi SP2: 12 reactions and 13 genes.
The model file names no subsystems; reactions are grouped by the subsystem or pathway that their identifiers have in BiGG, VMH, KEGG or MetaCyc, so a group may be only a fragment of its pathway.

1. biotin-carboxyl-carrier-protein:carbon-dioxide ligase (ADP-forming), EC 6.3.4.14
   ATP + H2CO3 + Holo-[carboxylase] <-> ADP + Phosphate + H+ + Carboxybiotin-carboxyl-carrier protein  (cytosol)
   Genes: NATGR_RS10810 and NATGR_RS02880

2. (3R)-3-Hydroxypalmitoyl-[acyl-carrier-protein]:NADP+ oxidoreductase, EC 1.1.1.100, 2.3.1.85, 2.3.1.86
   NADP + R-3-hydroxypalmitoyl-acyl-carrierprotein- <-> NADPH + 3-oxohexadecanoyl-acp  (cytosol)
   Genes: NATGR_RS08610 and NATGR_RS05670 and NATGR_RS13110 and NATGR_RS12545 and NATGR_RS10080 and NATGR_RS15855 and NATGR_RS01775 and NATGR_RS02045

3. (3R)-3-Hydroxydodecanoyl-[acyl-carrier-protein]:NADP+ oxidoreductase, EC 1.1.1.100, 2.3.1.85, 2.3.1.86
   NADP + D-3-Hydroxydodecanoyl-[acp] <-> NADPH + 3-oxododecanoyl-acp  (cytosol)
   Genes: NATGR_RS08610 and NATGR_RS05670 and NATGR_RS13110 and NATGR_RS12545 and NATGR_RS10080 and NATGR_RS15855 and NATGR_RS01775 and NATGR_RS02045

4. (3R)-3-Hydroxydecanoyl-[acyl-carrier-protein]:NADP+ oxidoreductase, EC 1.1.1.100, 2.3.1.85, 2.3.1.86
   NADP + (R)-3-Hydroxydecanoyl-[acyl-carrier protein] <-> NADPH + H+ + 3-oxodecanoyl-acp  (cytosol)
   Genes: NATGR_RS08610 and NATGR_RS05670 and NATGR_RS13110 and NATGR_RS12545 and NATGR_RS10080 and NATGR_RS15855 and NATGR_RS01775 and NATGR_RS02045

5. (3R)-3-Hydroxyhexanoyl-[acyl-carrier-protein]:NADP+ oxidoreductase, EC 1.1.1.100, 2.3.1.85, 2.3.1.86
   NADP + D-3-Hydroxyhexanoyl-[acp] <-> NADPH + 3-Oxohexanoyl-[acp]  (cytosol)
   Genes: NATGR_RS08610 and NATGR_RS05670 and NATGR_RS13110 and NATGR_RS12545 and NATGR_RS10080 and NATGR_RS15855 and NATGR_RS01775 and NATGR_RS02045

6. fatty-acid--CoA ligase (hexadecenoate), peroxisomal
   ATP + CoA + hexadecenoate -> PPi + AMP + Hexadecenoyl-CoA  (cytosol)
   Genes: NATGR_RS11530 and NATGR_RS05960 and NATGR_RS05955

7. (3R)-3-Hydroxybutanoyl-[acyl-carrier protein]:NADP+ oxidoreductase, EC 1.1.1.100, 2.3.1.85, 2.3.1.86
   NADP + (R)-3-Hydroxybutanoyl-[acyl-carrier protein] <-> NADPH + Acetoacetyl-ACP  (cytosol)
   Genes: NATGR_RS08610 and NATGR_RS13110 and NATGR_RS05670 and NATGR_RS10080 and NATGR_RS15855 and NATGR_RS12545 and NATGR_RS01775 and NATGR_RS02045

8. FabH, EC 2.3.1.180
   CoA + CO2 + Acetoacetyl-ACP -> Acetyl-CoA + Malonyl-acyl-carrierprotein-  (cytosol)

9. dodecanoyl-[acyl-carrier-protein]:malonyl-[acyl-carrier-protein] C-acyltransferase (decarboxylating), EC 2.3.1.179, 2.3.1.180, 2.3.1.41
   Dodecanoyl-ACP + Malonyl-acyl-carrierprotein- -> CO2 + 3-oxotetradecanoyl-acp + ACP  (cytosol)

10. (3R)-3-Hydroxytetradecanoyl-[acyl-carrier-protein]:NADP+ oxidoreductase, EC 1.1.1.100, 2.3.1.85, 2.3.1.86
   NADP + HMA <-> NADPH + 3-oxotetradecanoyl-acp  (cytosol)
   Genes: NATGR_RS08610 and NATGR_RS13110 and NATGR_RS05670 and NATGR_RS10080 and NATGR_RS15855 and NATGR_RS12545 and NATGR_RS01775 and NATGR_RS02045

11. Palmitate:CoA ligase (AMP-forming), EC 6.2.1.3
   ATP + CoA + Palmitate -> PPi + AMP + H+ + Palmitoyl-CoA  (cytosol)
   Genes: NATGR_RS11530 and NATGR_RS05960 and NATGR_RS05955

12. (3R)-3-Hydroxyoctanoyl-[acyl-carrier-protein]:NADP+ oxidoreductase, EC 1.1.1.100, 2.3.1.85, 2.3.1.86
   NADP + (R)-3-Hydroxyoctanoyl-[acyl-carrier protein] <-> NADPH + H+ + 3-oxooctanoyl-acp  (cytosol)
   Genes: NATGR_RS08610 and NATGR_RS05670 and NATGR_RS13110 and NATGR_RS12545 and NATGR_RS10080 and NATGR_RS15855 and NATGR_RS01775 and NATGR_RS02045

Genes: NATGR_RS10810, NATGR_RS02880, NATGR_RS08610, NATGR_RS05670, NATGR_RS13110, NATGR_RS12545, NATGR_RS10080, NATGR_RS15855, NATGR_RS01775, NATGR_RS02045, NATGR_RS11530, NATGR_RS05960, NATGR_RS05955

Subsystem: Fatty acid biosynthesis